Organism: Oryza sativa Japonica Group
Source: MapMan bin assignment (MapMan store resource 541)

Genes assigned to this bin (2):
- LOC4337510 (UDP-galactose transporter 1)
- LOC4344442 (UDP-galactose transporter 1)

MapMan bin: Solute transport > carrier-mediated transport > DMT superfamily > NST-TPT group > phosphometabolite transporter (KVAG)
Identifier: 24.2.1.1.2
Parent bin: Solute transport > carrier-mediated transport > DMT superfamily > NST-TPT group
